Pathway: Taurine and hypotaurine metabolism - Flavivirga eckloniae
KEGG pathway fek00430
Organism: Flavivirga eckloniae (Prokaryotes > Bacteria > Bacteroidota > Flavivirga)
Derived from the reference map by orthology, which does not show that the pathway is active here.
Class: Metabolism > Metabolism of other amino acids

[Phosphate acetyltransferase-acetate kinase pathway, acetyl-CoA => acetate (module M00579, complete in this genome)]
Step 1: Acetyl-CoA <=> Acetyl phosphate. Acetyl-CoA + Orthophosphate <=> CoA + Acetyl phosphate (R00230, EC 2.3.1.8). Catalysed by phosphate acetyltransferase: C1H87_15930.
Step 2: Acetyl phosphate <=> Acetate. ATP + Acetate <=> ADP + Acetyl phosphate (R00315, EC 2.7.2.1). Catalysed by acetate kinase: C1H87_15925.

[Further reactions]
- Taurine => 5-L-Glutamyl-taurine. (5-L-Glutamyl)-peptide + Taurine <=> Peptide + 5-L-Glutamyl-taurine (R01687, EC 2.3.2.2). Catalysed by gamma-glutamyltranspeptidase / glutathione hydrolase: ggt (C1H87_01640).
- L-Alanine <=> Pyruvate. L-Alanine + NAD+ + H2O <=> Pyruvate + Ammonia + NADH + H+ (R00396, EC 1.4.1.1). Catalysed by alanine dehydrogenase: ald (C1H87_14730), C1H87_00525.

[Modules complete in this genome]
- Phosphate acetyltransferase-acetate kinase pathway, acetyl-CoA => acetate (M00579)
